MapMan bin: "protein > postranslational modification > kinase;lipid metabolism
Species: Chlamydomonas reinhardtii
Database: MapMan bin assignment (MapMan 3, JGI v5.5)
Parent bin: protein > postranslational modification
Child terms with annotated genes: "protein > postranslational modification > kinase;lipid metabolism > exotics (steroids, squalene etc) (1)

"protein > postranslational modification > kinase;lipid metabolism > exotics (steroids, squalene etc) (1):
CHLRE_09g393691v5
